DNA replication - Vibrio sinaloensis
KEGG pathway vsi03030
Organism: Vibrio sinaloensis (Prokaryotes > Bacteria > other Gammaproteobacteria > Vibrio)
Projected from a reference pathway through KEGG orthologs, so not all of it need apply to this organism.
Only part of this genome's gene assignments is listed here.
Class: Genetic Information Processing > Replication and repair

[Genes]
* ligA (MTO69_03510): NAD-dependent DNA ligase LigA [K01972; EC 6.5.1.2]
* MTO69_01495: replicative DNA helicase [K02314; EC 5.6.2.3]
* dnaG (MTO69_11600): DNA primase [K02316; EC 2.7.7.101]
* polA (MTO69_13270): DNA polymerase I [K02335; EC 2.7.7.7]
* dnaE (MTO69_03190): DNA polymerase III subunit alpha [K02337; EC 2.7.7.7]
* dnaN (MTO69_00010): DNA polymerase III subunit beta [K02338; EC 2.7.7.7]
* MTO69_01885: DNA polymerase III subunit chi [K02339; EC 2.7.7.7]
* holA (MTO69_03430): DNA polymerase III subunit delta [K02340; EC 2.7.7.7]
* holB (MTO69_04655): DNA polymerase III subunit delta' [K02341; EC 2.7.7.7]
* MTO69_00950: 3'-5' exonuclease [K02342; EC 2.7.7.7]
* dnaQ (MTO69_03245): DNA polymerase III subunit epsilon [K02342; EC 2.7.7.7]
* MTO69_14985: 3'-5' exonuclease [K02342; EC 2.7.7.7]
* dnaX (MTO69_09060): DNA polymerase III subunit gamma\/tau [K02343; EC 2.7.7.7]
* MTO69_11135: DNA polymerase III subunit psi [K02344; EC 2.7.7.7]
* rnhA (MTO69_03240): ribonuclease HI [K03469; EC 3.1.26.4]
* rnhB (MTO69_03185): ribonuclease HII [K03470; EC 3.1.26.4]
